Organism: Labedella endophytica. Proteins placed by automatic annotation (unreviewed entries).

Member: glycerol-3-phosphate dehydrogenase [NAD(P)(+)] (EC 1.1.1.94); glycerol-3-phosphate dehydrogenase (NAD(+)) (EC 1.1.1.8). Genes: gpsA (ELQ94_15680, A0A433JNA8)
  sn-glycerol 3-phosphate + NAD(+) = dihydroxyacetone phosphate + NADH + H(+) [RHEA:11092]
  sn-glycerol 3-phosphate + NADP(+) = dihydroxyacetone phosphate + NADPH + H(+) [RHEA:11096]

Pathway: glycerophospholipid metabolism (membrane lipid metabolism) in Labedella endophytica.
